# Phenylalanine, tyrosine and tryptophan biosynthesis - Nanohaloarchaea archaeon SG9
KEGG pathway nac00400
Organism: Nanohaloarchaea archaeon SG9 (Prokaryotes > Archaea > Methanobacteriota > unclassified Nanohaloarchaea)
Derived from the reference map by orthology, which does not show that the pathway is active here.
Class: Metabolism > Amino acid metabolism

Phenylalanine biosynthesis, chorismate => phenylpyruvate => phenylalanine (module M00024, partly present):
1. Chorismate <=> Prephenate (R01715, EC 5.4.99.5). Catalysed by chorismate mutase: AQV86_00450.
2. Prephenate => Phenylpyruvate. Prephenate <=> Phenylpyruvate + H2O + CO2 (R01373, EC 4.2.1.51). Catalysed by prephenate dehydratase: AQV86_01290.
3. Phenylpyruvate <=> L-Phenylalanine. L-Phenylalanine + 2-Oxoglutarate <=> Phenylpyruvate + L-Glutamate (R00694, EC 2.6.1.1). Catalysed by aspartate aminotransferase: AQV86_01295.

Tyrosine biosynthesis, chorismate => HPP => tyrosine (module M00025, partly present):
1. Chorismate <=> Prephenate. Reaction R01715 (AQV86_00450), as in step 1 of module M00024.
2. Prephenate <=> 3-(4-Hydroxyphenyl)pyruvate. Prephenate + NAD+ <=> 3-(4-Hydroxyphenyl)pyruvate + CO2 + NADH + H+ (R01728, EC 1.3.1.12). Catalysed by prephenate dehydrogenase: AQV86_01305.
3. 3-(4-Hydroxyphenyl)pyruvate <=> L-Tyrosine. L-Tyrosine + 2-Oxoglutarate <=> 3-(4-Hydroxyphenyl)pyruvate + L-Glutamate (R00734, EC 2.6.1.1). Catalysed by aspartate aminotransferase: AQV86_01295.

Further reactions:
L-Arogenate => L-Phenylalanine. L-Arogenate <=> L-Phenylalanine + H2O + CO2 (R00691, EC 4.2.1.51). Catalysed by prephenate dehydratase: AQV86_01290.
